MapMan bin: Photosynthesis > photophosphorylation > linear electron flow > ferredoxin electron carrier activities > non-NADP-reduction-targeted ferredoxin (FdC)
Species: Citrus clementina
Database: MapMan bin assignment (PLAZA 5.0)
Identifier: 1.1.5.1.2
Parent bin: Photosynthesis > photophosphorylation > linear electron flow > ferredoxin electron carrier activities

Genes assigned to this bin (2):
- LOC18044482 (ferredoxin-2)
- LOC18033147 (ferredoxin)
